MapMan bin: Coenzyme metabolism > NAD/NADP biosynthesis > Preiss-Handler salvage pathway > nicotinate phosphoribosyltransferase (NAPRT)
Species: Oryza sativa Japonica Group
Database: MapMan bin assignment (MapMan store resource 541)
Identifier: 7.9.2.2
Parent bin: Coenzyme metabolism > NAD/NADP biosynthesis > Preiss-Handler salvage pathway

Genes assigned to this bin (2):
- LOC4334711 (nicotinate phosphoribosyltransferase 1)
- LOC4335862 (nicotinate phosphoribosyltransferase 2)
